# Ribosome biogenesis in eukaryotes - Aeromonas mytilicola subsp. aquatica
KEGG pathway amyq03008
Organism: Aeromonas mytilicola subsp. aquatica (Prokaryotes > Bacteria > other Gammaproteobacteria > Aeromonas)
The steps and any description are KEGG's general ones. This genome's genes are matched to them by orthology.
Only part of this genome's gene assignments is listed here.
Class: Genetic Information Processing > Translation

Ribosomes are the cellular factories responsible for making proteins. In eukaryotes, ribosome biogenesis involves the production and correct assembly of four rRNAs and about 80 ribosomal proteins. It requires hundreds of factors not present in the mature particle. In the absence of these proteins, ribosome biogenesis is stalled and cell growth is terminated even under optimal growth conditions. The primary pre-rRNA transcript is assembled into the 90S pre-ribosome, which contains both 40S and 60S assembly factors. Within this complex, the pre-rRNA is cleaved. pre-60S ribosomes are subjected to several sequential processing steps in the nucleoplasm involving numerous assembly intermediates before it is exported to the cytoplasm and matured into the 60S ribosomal subunit. The pre-40S ribosome is matured to the small ribosomal subunit in the cytoplasm by cleavage.

Genes:
* rnc (ACFWHB_03485): ribonuclease III [K03685; EC 3.1.26.3]
* orn (ACFWHB_16945): oligoribonuclease [K13288; EC 3.1.-.-]
